# 676734554 targets

Organism: Sisymbrium irio
Source: PlantRegMap
Method: promoter scan with the factor's binding motif, no further support

Genes with the motif in their promoter (642):
676695404, 676696012, 676696404, 676696508, 676696834, 676696876, 676696902, 676696934, 676696972, 676696974, 676697086, 676697096, 676697266, 676697332, 676697384, 676697408, 676697442, 676697462, 676697582, 676697642, 676697654, 676697688, 676697696, 676697832, 676698196,
676698214, 676698316, 676698632, 676698708, 676699180, 676699190, 676699576, 676699674, 676699730, 676699790, 676700146, 676700288, 676700480, 676700676, 676700706, 676701102, 676701222, 676701402, 676701620, 676701734, 676701818, 676701880, 676701916, 676701956, 676702118,
676702276, 676702320, 676702432, 676702790, 676702804, 676702854, 676703448, 676703568, 676703606, 676703802, 676703868, 676703988, 676704074, 676704076, 676704198, 676704352, 676704522, 676704978, 676705258, 676705268, 676705278, 676705448, 676705992, 676706064, 676706144,
676706776, 676706860, 676706866, 676706950, 676707086, 676707144, 676707158, 676707232, 676707476, 676707516, 676707550, 676707574, 676707686, 676707702, 676707762, 676707774, 676708022, 676708218, 676708266, 676708268, 676708414, 676708676, 676708678, 676708856, 676709012,
676709212, 676709304, 676709306, 676709322, 676709536, 676709626, 676709752, 676709764, 676710062, 676710070, 676710090, 676710212, 676711186, 676711208, 676711348, 676711358, 676711440, 676711662, 676712088, 676712090, 676712396, 676712450, 676712640, 676712792, 676712882,
676712886, 676712926, 676712968, 676712980, 676713018, 676713220, 676713436, 676713740, 676713768, 676713834, 676713998, 676714424, 676714436, 676714986, 676715042, 676715208, 676715486, 676715556, 676715804, 676715902, 676715912, 676716040, 676716300, 676716312, 676716346,
676716716, 676716848, 676717032, 676717626, 676717718, 676717856, 676718178, 676718468, 676718634, 676718840, 676719228, 676719860, 676719870, 676719964, 676719972, 676720072, 676720074, 676720130, 676720136, 676720196, 676720220, 676720266, 676720520, 676720622, 676720772,
676721204, 676721610, 676721704, 676721756, 676721806, 676721942, 676722206, 676722290, 676722656, 676722674, 676723516, 676724302, 676724448, 676724604, 676724606, 676724720, 676724768, 676724814, 676725432, 676725594, 676726306, 676726308, 676726366, 676726708, 676726864,
676728042, 676728294, 676728450, 676728998, 676729142, 676729538, 676729650, 676730042, 676730084, 676730104, 676730280, 676730558, 676730612, 676730614, 676730706, 676730768, 676730914, 676731308, 676731424, 676731580, 676731652, 676731704, 676731800, 676731916, 676731966,
676731974, 676732070, 676732072, 676732102, 676732104, 676732302, 676732358, 676732728, 676732818, 676732926, 676733050, 676733226, 676733518, 676733840, 676733842, 676733894, 676733896, 676733920, 676734204, 676734632, 676734822, 676734948, 676734970, 676734972, 676735038,
676735104, 676735238, 676735398, 676735428, 676735472, 676735516, 676735542, 676736010, 676736012, 676736016, 676736020, 676736084, 676736104, 676736126, 676736194, 676736758, 676736792, 676736840, 676737024, 676737026, 676737568, 676737702, 676738094, 676738262, 676738264,
676738518, 676738598, 676738692, 676739082, 676739140, 676739268, 676739296, 676739558, 676739608, 676739692, 676739826, 676739886, 676740322, 676740444, 676740568, 676740690, 676741074, 676741212, 676741310, 676741330, 676741500, 676741502, 676741544, 676741610, 676741686,
676741828, 676742056, 676742136, 676742190, 676742256, 676742386, 676742388, 676742402, 676742428, 676742842, 676743120, 676743408, 676743524, 676743664, 676743716, 676743948, 676743950, 676744122, 676744138, 676744176, 676744460, 676744486, 676744506, 676744564, 676745224,
676745258, 676745292, 676745516, 676745566, 676745608, 676745752, 676746418, 676746454, 676746630, 676746818, 676746820, 676747098, 676747194, 676747274, 676747304, 676747472, 676747872, 676748022, 676748474, 676748540, 676748740, 676748956, 676748998, 676749262, 676749428,
676749446, 676749462, 676749718, 676749814, 676749988, 676749994, 676750162, 676750254, 676750262, 676750376, 676750490, 676750526, 676750532, 676750930, 676750956, 676751000, 676751050, 676751150, 676751190, 676751260, 676751442, 676751530, 676751742, 676752008, 676752010,
676752212, 676752232, 676752236, 676752258, 676752324, 676752640, 676752658, 676752660, 676752860, 676752918, 676753112, 676753198, 676753224, 676753530, 676753722, 676753954, 676754092, 676754324, 676754326, 676755102, 676755244, 676755324, 676755516, 676755850, 676755970,
676756312, 676756342, 676756370, 676756680, 676756728, 676756828, 676756884, 676756948, 676756988, 676757224, 676757230, 676757558, 676757736, 676757782, 676758154, 676758586, 676758742, 676758914, 676759662, 676759672, 676759892, 676760126, 676760154, 676760384, 676760678,
676760926, 676761090, 676761532, 676761630, 676761632, 676761656, 676762198, 676762218, 676762290, 676762326, 676762370, 676762524, 676762804, 676763390, 676763862, 676763914, 676764078, 676764310, 676764312, 676764350, 676764684, 676764872, 676764990, 676764992, 676765226,
676765340, 676765934, 676766510, 676766906, 676767094, 676767108, 676767456, 676767466, 676767540, 676767804, 676767868, 676767872, 676767886, 676767906, 676768400, 676768576, 676768854, 676768912, 676769242, 676769332, 676769478, 676769510, 676769730, 676769976, 676770196,
676770218, 676770250, 676770398, 676770504, 676770518, 676770612, 676770614, 676770634, 676770816, 676770834, 676770874, 676771096, 676771276, 676771438, 676771692, 676771704, 676771722, 676771894, 676772164, 676772176, 676772254, 676772900, 676772908, 676772934, 676772994,
676772996, 676773050, 676773254, 676773366, 676773414, 676773522, 676773590, 676773676, 676774236, 676774298, 676774980, 676775218, 676775532, 676775808, 676775818, 676775840, 676776910, 676777284, 676777462, 676777622, 676777624, 676777698, 676777996, 676778128, 676778130,
676778534, 676778658, 676778672, 676778674, 676778694, 676778966, 676779118, 676779166, 676779442, 676779526, 676779544, 676779632, 676779644, 676779726, 676779736, 676779764, 676779858, 676780066, 676780330, 676780390, 676780490, 676780556, 676780808, 676780840, 676780932,
676781062, 676781292, 676781322, 676781476, 676781508, 676781666, 676782136, 676782138, 676782740, 676782942, 676783238, 676783436, 676783438, 676783454, 676783576, 676783584, 676783892, 676784292, 676784294, 676784778, 676784928, 676785054, 676785086, 676785132, 676785146,
676785646, 676785648, 676785798, 676785828, 676786074, 676787026, 676787322, 676787488, 676787596, 676787622, 676787624, 676787712, 676787828, 676787848, 676787966, 676788142, 676788168, 676788184, 676788644, 676788662, 676788706, 676788720, 676789612, 676790138, 676790152,
676790236, 676790456, 676790536, 676790570, 676790636, 676790716, 676791200, 676791264, 676791306, 676791310, 676791368, 676791372, 676791496, 676791554, 676791616, 676791618, 676791688, 676791702, 676791726, 676792048, 676792080, 676792364, 676792456, 676792872, 676792874,
676792898, 676793124, 676793224, 676793294, 676793296, 676793474, 676793560, 676793986, 676794014, 676794222, 676794224, 676794592, 676794760, 676794764, 676794766, 676795026, 676795028
